Pathway: Terpenoid backbone biosynthesis - Caenibius sp. WL
KEGG pathway caen00900
Organism: Caenibius sp. WL (Prokaryotes > Bacteria > Alphaproteobacteria > Caenibius)
Genes are placed on KEGG's reference pathway by orthology. The organism may not use every step.
Only part of this genome's gene assignments is listed here.
Class: Metabolism > Metabolism of terpenoids and polyketides

Terpenoids, also known as isoprenoids, are a large class of natural products consisting of isoprene (C5) units. There are two biosynthetic pathways, the mevalonate pathway and the non-mevalonate pathway or the MEP/DOXP pathway, for the terpenoid building blocks: isopentenyl diphosphate (IPP) and dimethylallyl diphosphate (DMAPP). The action of prenyltransferases then generates higher-order building blocks: geranyl diphosphate (GPP), farsenyl diphosphate (FPP), and geranylgeranyl diphosphate (GGPP), which are the precursors of monoterpenoids (C10), sesquiterpenoids (C15), and diterpenoids (C20), respectively. Condensation of these building blocks gives rise to the precursors of sterols (C30) and carotenoids (C40). The MEP/DOXP pathway is absent in higher animals and fungi, but in green plants the MEP/DOXP and mevalonate pathways co-exist in separate cellular compartments. The MEP/DOXP pathway, operating in the plastids, is responsible for the formation of essential oil monoterpenes and linalyl acetate, some sesquiterpenes, diterpenes, and carotenoids and phytol. The mevalonate pathway, operating in the cytosol, gives rise to triterpenes, sterols, and most sesquiterpenes.

C5 isoprenoid biosynthesis, non-mevalonate pathway (module M00096, partly present):
Step 1: D-Glyceraldehyde 3-phosphate + Pyruvate <=> 1-Deoxy-D-xylulose 5-phosphate. Pyruvate + D-Glyceraldehyde 3-phosphate <=> 1-Deoxy-D-xylulose 5-phosphate + CO2 (R05636, EC 2.2.1.7). Catalysed by 1-deoxy-D-xylulose-5-phosphate synthase: dxs (K5X80_02900).
Step 2: 1-Deoxy-D-xylulose 5-phosphate => 2-C-Methyl-D-erythritol 4-phosphate. 2-C-Methyl-D-erythritol 4-phosphate + NADP+ <=> 1-Deoxy-D-xylulose 5-phosphate + NADPH + H+ (R05688, EC 1.1.1.267). Catalysed by 1-deoxy-D-xylulose-5-phosphate reductoisomerase: dxr (K5X80_11735).
Step 3: 2-C-Methyl-D-erythritol 4-phosphate => 4-(Cytidine 5'-diphospho)-2-C-methyl-D-erythritol. 2-C-Methyl-D-erythritol 4-phosphate + CTP <=> 4-(Cytidine 5'-diphospho)-2-C-methyl-D-erythritol + Diphosphate (R05633, EC 2.7.7.60). Catalysed by 2-C-methyl-D-erythritol 4-phosphate cytidylyltransferase / 2-C-methyl-D-erythritol 2,4-cyclodiphosphate synthase: K5X80_10115.
Step 4: 4-(Cytidine 5'-diphospho)-2-C-methyl-D-erythritol => 2-Phospho-4-(cytidine 5'-diphospho)-2-C-methyl-D-erythritol. 4-(Cytidine 5'-diphospho)-2-C-methyl-D-erythritol + ATP <=> 2-Phospho-4-(cytidine 5'-diphospho)-2-C-methyl-D-erythritol + ADP (R05634, EC 2.7.1.148). Catalysed by 4-diphosphocytidyl-2-C-methyl-D-erythritol kinase: K5X80_09480.
Step 5: 2-Phospho-4-(cytidine 5'-diphospho)-2-C-methyl-D-erythritol => 2-C-Methyl-D-erythritol 2,4-cyclodiphosphate. 2-Phospho-4-(cytidine 5'-diphospho)-2-C-methyl-D-erythritol <=> 2-C-Methyl-D-erythritol 2,4-cyclodiphosphate + CMP (R05637, EC 4.6.1.12). Catalysed by 2-C-methyl-D-erythritol 4-phosphate cytidylyltransferase / 2-C-methyl-D-erythritol 2,4-cyclodiphosphate synthase: K5X80_10115.
Step 6: 2-C-Methyl-D-erythritol 2,4-cyclodiphosphate => 1-Hydroxy-2-methyl-2-butenyl 4-diphosphate. 2-C-Methyl-D-erythritol 2,4-cyclodiphosphate + 2 Reduced ferredoxin <=> 1-Hydroxy-2-methyl-2-butenyl 4-diphosphate + H2O + 2 Oxidized ferredoxin (R08689, EC 1.17.7.1). Catalysed by (E)-4-hydroxy-3-methylbut-2-enyl-diphosphate synthase: ispG (K5X80_16555). Alternatively: 1-Hydroxy-2-methyl-2-butenyl 4-diphosphate + H2O + Oxidized flavodoxin <=> 2-C-Methyl-D-erythritol 2,4-cyclodiphosphate + Reduced flavodoxin (R10859, EC 1.17.7.3). Catalysed by (E)-4-hydroxy-3-methylbut-2-enyl-diphosphate synthase: ispG.
Step 7: 1-Hydroxy-2-methyl-2-butenyl 4-diphosphate => Isopentenyl diphosphate. 1-Hydroxy-2-methyl-2-butenyl 4-diphosphate + 2 Reduced ferredoxin + 2 H+ <=> Isopentenyl diphosphate + 2 Oxidized ferredoxin + H2O (R05884, EC 1.17.7.4). Catalysed by 4-hydroxy-3-methylbut-2-en-1-yl diphosphate reductase: ispH (K5X80_15345).
Step 8: Isopentenyl diphosphate <=> Dimethylallyl diphosphate. Reaction R01123.

C10-C20 isoprenoid biosynthesis, bacteria (module M00364, partly present):
Step 1: Dimethylallyl diphosphate + Isopentenyl diphosphate => Geranyl diphosphate. Dimethylallyl diphosphate + Isopentenyl diphosphate <=> Diphosphate + Geranyl diphosphate (R01658, EC 2.5.1.1). Catalysed by farnesyl diphosphate synthase: K5X80_10885.
Step 2: Geranyl diphosphate + Isopentenyl diphosphate => trans,trans-Farnesyl diphosphate. Geranyl diphosphate + Isopentenyl diphosphate <=> Diphosphate + trans,trans-Farnesyl diphosphate (R02003, EC 2.5.1.10). Catalysed by farnesyl diphosphate synthase: K5X80_10885.
Step 3: trans,trans-Farnesyl diphosphate + Isopentenyl diphosphate => Geranylgeranyl diphosphate. Reaction R02061.

Further reactions:
Acetyl-CoA <=> Acetoacetyl-CoA. 2 Acetyl-CoA <=> CoA + Acetoacetyl-CoA (R00238, EC 2.3.1.9). Catalysed by acetyl-CoA C-acetyltransferase: bktB (K5X80_02805), K5X80_09665, bktB (K5X80_12845), K5X80_14625, K5X80_14665, K5X80_14845.
1-Hydroxy-2-methyl-2-butenyl 4-diphosphate => Dimethylallyl diphosphate. Dimethylallyl diphosphate + 2 Oxidized ferredoxin + H2O <=> 1-Hydroxy-2-methyl-2-butenyl 4-diphosphate + 2 Reduced ferredoxin + 2 H+ (R08210, EC 1.17.7.4). Catalysed by 4-hydroxy-3-methylbut-2-en-1-yl diphosphate reductase: ispH.
trans,trans-Farnesyl diphosphate => di-trans,poly-cis-Undecaprenyl diphosphate. trans,trans-Farnesyl diphosphate + 8 Isopentenyl diphosphate <=> di-trans,poly-cis-Undecaprenyl diphosphate + 8 Diphosphate (R06447, EC 2.5.1.31). Catalysed by undecaprenyl diphosphate synthase: uppS (K5X80_11745).
trans,trans-Farnesyl diphosphate => all-trans-Octaprenyl diphosphate. trans,trans-Farnesyl diphosphate + 5 Isopentenyl diphosphate <=> all-trans-Octaprenyl diphosphate + 5 Diphosphate (R09248, EC 2.5.1.90). Catalysed by octaprenyl-diphosphate synthase: K5X80_11850.
